Lipoprotein biosynthesis (signal peptide cleavage) in Mycolicibacterium chlorophenolicum

Class: Protein modification. Proteins placed by automatic annotation (unreviewed entries).

Other members. Genes: lspA_3 (MCHLDSM_03892, A0A0J6VT72), lspA_2 (MCHLDSM_01891, A0A0J6W3V1), lspA_1 (MCHLDSM_01756, A0A0J6WDP2)
